A KEGG organism pathway
Organism: Candidatus Borrelia fainii (Prokaryotes > Bacteria > Spirochaetota > Borrelia)
Projected from a reference pathway through KEGG orthologs, so not all of it need apply to this organism.

Reactions
* sn-Glycerol 3-phosphate => 1-Acyl-sn-glycerol 3-phosphate. sn-Glycerol 3-phosphate + Acyl-CoA <=> 1-Acyl-sn-glycerol 3-phosphate + CoA (R00851, EC 2.3.1.15). Catalysed by glycerol-3-phosphate O-acyltransferase: BOFE_05330.
* 1-Acyl-sn-glycerol 3-phosphate => Phosphatidate. Phosphatidate + CoA <=> 1-Acyl-sn-glycerol 3-phosphate + Acyl-CoA (R02241, EC 2.3.1.51). Catalysed by 1-acyl-sn-glycerol-3-phosphate acyltransferase: plsC (BOFE_08130).
* Glycerol => sn-Glycerol 3-phosphate. ATP + Glycerol <=> ADP + sn-Glycerol 3-phosphate (R00847, EC 2.7.1.30). Catalysed by glycerol kinase: glpK (BOFE_06210).
* 1,2-Diacyl-sn-glycerol => 1,2-Diacyl-3-alpha-D-glucosyl-sn-glycerol. UDP-glucose + 1,2-Diacyl-sn-glycerol <=> UDP + 1,2-Diacyl-3-alpha-D-glucosyl-sn-glycerol (R10850, EC 2.4.1.337). Catalysed by 1,2-diacylglycerol 3-alpha-glucosyltransferase: BOFE_04070.

Name of this pathway: Glycerolipid metabolism - Candidatus Borrelia fainii
KEGG pathway bfai00561
Class: Metabolism > Lipid metabolism
